One subsystem of EMBL GEMs Actinomyces nasicola DSM 19116, a genome-scale metabolic model of Actinomyces nasicola DSM 19116: 21 reactions and 3 genes.
The model file names no subsystems; reactions are grouped by the subsystem or pathway that their identifiers have in BiGG, VMH, KEGG or MetaCyc, so a group may be only a fragment of its pathway.

1. Acetyl-CoA C-acyltransferase (dodecanoyl-CoA) (r), EC 2.3.1.9
   Acetyl-CoA + Dodecanoyl-CoA (n-C12:0CoA) <=> 3-Oxotetradecanoyl-CoA + CoA  (cytosol)

2. Acetyl-CoA C-acyltransferase (tetradecanoyl-CoA) (r), EC 2.3.1.9
   Acetyl-CoA + Tetradecanoyl-CoA (n-C14:0CoA) <=> 3-Oxohexadecanoyl-CoA + CoA  (cytosol)

3. 3-hydroxyacyl-CoA dehydrogenase (3-oxohexadecanoyl-CoA), EC 1.1.1.35
   3-Oxohexadecanoyl-CoA + H+ + NADH <=> (S)-3-Hydroxyhexadecanoyl-CoA + NAD+  (cytosol)

4. 3-hydroxyacyl-CoA dehydratase (3-hydroxyhexadecanoyl-CoA), EC 4.2.1.74
   (S)-3-Hydroxyhexadecanoyl-CoA <=> H2O + Trans-Hexadec-2-enoyl-CoA  (cytosol)

5. Acyl-CoA dehydrogenase (hexadecanoyl-CoA), EC 1.3.99.3
   FAD + Palmitoyl-CoA (n-C16:0CoA) <=> FADH2 + Trans-Hexadec-2-enoyl-CoA  (cytosol)

6. 3-cis-2-trans-enoyl-CoA isomerase, EC 5.3.3.8
   Hexadecenoyl-CoA (n-C16:1CoA) <=> Trans-Hexadec-2-enoyl-CoA  (cytosol)

7. Acetyl-CoA carboxylase, EC 6.4.1.2
   Acetyl-CoA + ATP + Bicarbonate => ADP + H+ + Malonyl-CoA + Phosphate  (cytosol)

8. Malonyl-CoA-ACP transacylase, EC 2.3.1.86
   Acyl carrier protein + Malonyl-CoA <=> CoA + Malonyl-[acyl-carrier protein]  (cytosol)
   Genes: WP_073717537.1

9. Fatty acid biosynthesis (n-C12:0)
   Acetoacetyl-ACP + 14 H+ + 4 Malonyl-[acyl-carrier protein] + 10 NADPH => 4 Acyl carrier protein + 4 CO2 + Dodecanoyl-ACP (n-C12:0ACP) + 5 H2O + 10 NADP+  (cytosol)

10. Acetyl-CoA ACP transacylase, EC 2.3.1.86
   Acyl carrier protein + Acetyl-CoA <=> Acetyl-ACP + CoA  (cytosol)
   Genes: WP_073717534.1

11. Beta-ketoacyl-ACP synthase, EC 2.3.1.86
   Acetyl-ACP + H+ + Malonyl-[acyl-carrier protein] => Acyl carrier protein + Acetoacetyl-ACP + CO2  (cytosol)
   Genes: WP_073717534.1

12. Fatty acid biosynthesis (n-C14:0)
   Acetoacetyl-ACP + 17 H+ + 5 Malonyl-[acyl-carrier protein] + 12 NADPH => 5 Acyl carrier protein + 5 CO2 + 6 H2O + Myristoyl-ACP (n-C14:0ACP) + 12 NADP+  (cytosol)

13. 3-hydroxy-myristoyl-ACP synthesis
   Dodecanoyl-ACP (n-C12:0ACP) + 2 H+ + Malonyl-[acyl-carrier protein] + NADPH => (R)-3-Hydroxytetradecanoyl-[acyl-carrier protein] + Acyl carrier protein + CO2 + NADP+  (cytosol)
   Genes: WP_073715744.1 and WP_073717534.1

14. Beta-ketoacyl-ACP synthase (2), EC 2.3.1.180
   Acetyl-CoA + H+ + Malonyl-[acyl-carrier protein] => Acetoacetyl-ACP + CO2 + CoA  (cytosol)
   Genes: WP_073717534.1

15. Malonyl-ACP decarboxylase, EC 4.1.1.87
   H+ + Malonyl-[acyl-carrier protein] => Acetyl-ACP + CO2  (cytosol)
   Genes: WP_073717534.1

16. Acyl-CoA dehydrogenase (butanoyl-CoA), EC 1.3.99.3
   Butanoyl-CoA + FAD <=> Crotonoyl-CoA + FADH2  (cytosol)

17. Acyl-CoA dehydrogenase (hexanoyl-CoA), EC 1.3.99.3
   FAD + Hexanoyl-CoA (n-C6:0CoA) <=> FADH2 + Trans-Hex-2-enoyl-CoA  (cytosol)

18. 3-hydroxyacyl-CoA dehydratase (3-hydroxyhexanoyl-CoA), EC 4.2.1.74
   (S)-3-Hydroxyhexanoyl-CoA <=> H2O + Trans-Hex-2-enoyl-CoA  (cytosol)

19. Acyl-CoA dehydrogenase (octadecanoyl-CoA)
   FAD + Stearoyl-CoA (n-C18:0CoA) <=> FADH2 + Trans-Octadec-2-enoyl-CoA  (cytosol)

20. 3-cis-2-trans-enoyl-CoA isomerase, EC 5.3.3.8
   Octadecenoyl-CoA (n-C18:1CoA) <=> Trans-Octadec-2-enoyl-CoA  (cytosol)

21. 3-hydroxyacyl-CoA dehydrogenase (3-oxohexanoyl-CoA), EC 1.1.1.35
   3-Oxohexanoyl-CoA + H+ + NADH <=> (S)-3-Hydroxyhexanoyl-CoA + NAD+  (cytosol)

Subsystem: Membrane Lipid Metabolism